A KEGG organism pathway
Organism: Mycolicibacterium celeriflavum (Prokaryotes > Bacteria > Actinomycetota > Mycolicibacterium)
The steps and any description are KEGG's general ones. This genome's genes are matched to them by orthology.
Only part of this genome's gene assignments is listed here.

## Reaction sequence 1 (genes listed for only part of it)
Step 1: Palmitoyl-CoA => trans-Hexadec-2-enoyl-CoA. Palmitoyl-CoA + FAD <=> trans-Hexadec-2-enoyl-CoA + FADH2 (R01279, EC 1.3.3.6, 1.3.8.7, 1.3.8.8). Catalysed by acyl-CoA oxidase: MCEL_02760; acyl-CoA dehydrogenase: MCEL_00200, MCEL_02930, MCEL_05970, MCEL_12530, MCEL_19000, MCEL_19110, MCEL_32810, MCEL_32970, MCEL_36170, MCEL_42320, MCEL_47950, MCEL_48000, MCEL_48050, MCEL_48540; long-chain-acyl-CoA dehydrogenase: MCEL_31620, MCEL_36290, MCEL_44580.
Step 2: trans-Hexadec-2-enoyl-CoA <=> (S)-3-Hydroxyhexadecanoyl-CoA. (S)-3-Hydroxyhexadecanoyl-CoA <=> trans-Hexadec-2-enoyl-CoA + H2O (R04738, EC 4.2.1.17). Catalysed by enoyl-CoA hydratase: MCEL_01280, MCEL_11030, echA17 (MCEL_17000), MCEL_43600; 3-hydroxyacyl-CoA dehydrogenase / enoyl-CoA hydratase / 3-hydroxybutyryl-CoA epimerase: MCEL_40180.
Step 3: (S)-3-Hydroxyhexadecanoyl-CoA <=> 3-Oxopalmitoyl-CoA. (S)-3-Hydroxyhexadecanoyl-CoA + NAD+ <=> 3-Oxopalmitoyl-CoA + NADH + H+ (R04737, EC 1.1.1.35). Catalysed by 3-hydroxyacyl-CoA dehydrogenase / enoyl-CoA hydratase / 3-hydroxybutyryl-CoA epimerase: MCEL_40180.
Step 4: 3-Oxopalmitoyl-CoA <=> Tetradecanoyl-CoA + Acetyl-CoA. Tetradecanoyl-CoA + Acetyl-CoA <=> CoA + 3-Oxopalmitoyl-CoA (R03991, EC 2.3.1.16). Catalysed by acetyl-CoA acyltransferase: fadA6 (MCEL_37970), fadA5 (MCEL_38090), MCEL_12100, ltp1 (MCEL_43510), MCEL_44560, MCEL_47990.
Step 5: Tetradecanoyl-CoA => trans-Tetradec-2-enoyl-CoA. Tetradecanoyl-CoA + FAD <=> trans-Tetradec-2-enoyl-CoA + FADH2 (R03990, EC 1.3.3.6, 1.3.8.7, 1.3.8.8). Catalysed by acyl-CoA oxidase: MCEL_02760; acyl-CoA dehydrogenase: MCEL_00200, MCEL_02930, MCEL_05970, MCEL_12530, MCEL_19000, MCEL_19110, MCEL_32810, MCEL_32970, MCEL_36170, MCEL_42320, MCEL_47950, MCEL_48000, MCEL_48050, MCEL_48540; long-chain-acyl-CoA dehydrogenase: MCEL_31620, MCEL_36290, MCEL_44580.
Step 6: trans-Tetradec-2-enoyl-CoA <=> (S)-3-Hydroxytetradecanoyl-CoA. (S)-3-Hydroxytetradecanoyl-CoA <=> trans-Tetradec-2-enoyl-CoA + H2O (R04740, EC 4.2.1.17). Catalysed by enoyl-CoA hydratase: MCEL_01280, MCEL_11030, echA17, MCEL_43600; 3-hydroxyacyl-CoA dehydrogenase / enoyl-CoA hydratase / 3-hydroxybutyryl-CoA epimerase: MCEL_40180.
Step 7: (S)-3-Hydroxytetradecanoyl-CoA <=> 3-Oxotetradecanoyl-CoA. (S)-3-Hydroxytetradecanoyl-CoA + NAD+ <=> 3-Oxotetradecanoyl-CoA + NADH (R04739, EC 1.1.1.35). Catalysed by 3-hydroxyacyl-CoA dehydrogenase / enoyl-CoA hydratase / 3-hydroxybutyryl-CoA epimerase: MCEL_40180.
Step 8: 3-Oxotetradecanoyl-CoA <=> Lauroyl-CoA + Acetyl-CoA. Lauroyl-CoA + Acetyl-CoA <=> CoA + 3-Oxotetradecanoyl-CoA (R03858, EC 2.3.1.16). Catalysed by acetyl-CoA acyltransferase: fadA6, fadA5, MCEL_12100, ltp1, MCEL_44560, MCEL_47990.
Step 9: Lauroyl-CoA => 2-trans-Dodecenoyl-CoA. Lauroyl-CoA + FAD <=> 2-trans-Dodecenoyl-CoA + FADH2 (R03857, EC 1.3.3.6, 1.3.8.7, 1.3.8.8). Catalysed by acyl-CoA oxidase: MCEL_02760; acyl-CoA dehydrogenase: MCEL_00200, MCEL_02930, MCEL_05970, MCEL_12530, MCEL_19000, MCEL_19110, MCEL_32810, MCEL_32970, MCEL_36170, MCEL_42320, MCEL_47950, MCEL_48000, MCEL_48050, MCEL_48540; long-chain-acyl-CoA dehydrogenase: MCEL_31620, MCEL_36290, MCEL_44580.
Step 10: 2-trans-Dodecenoyl-CoA <=> (S)-3-Hydroxydodecanoyl-CoA. (S)-3-Hydroxydodecanoyl-CoA <=> 2-trans-Dodecenoyl-CoA + H2O (R04170, EC 4.2.1.17). Catalysed by enoyl-CoA hydratase: MCEL_01280, MCEL_11030, echA17, MCEL_43600; 3-hydroxyacyl-CoA dehydrogenase / enoyl-CoA hydratase / 3-hydroxybutyryl-CoA epimerase: MCEL_40180.
Step 11: (S)-3-Hydroxydodecanoyl-CoA <=> 3-Oxododecanoyl-CoA. (S)-3-Hydroxydodecanoyl-CoA + NAD+ <=> 3-Oxododecanoyl-CoA + NADH + H+ (R04741, EC 1.1.1.35). Catalysed by 3-hydroxyacyl-CoA dehydrogenase / enoyl-CoA hydratase / 3-hydroxybutyryl-CoA epimerase: MCEL_40180.
Step 12: 3-Oxododecanoyl-CoA <=> Decanoyl-CoA + Acetyl-CoA. Decanoyl-CoA + Acetyl-CoA <=> CoA + 3-Oxododecanoyl-CoA (R04742, EC 2.3.1.16). Catalysed by acetyl-CoA acyltransferase: fadA6, fadA5, MCEL_12100, ltp1, MCEL_44560, MCEL_47990.
Step 13: Decanoyl-CoA => trans-Dec-2-enoyl-CoA. Decanoyl-CoA + FAD <=> trans-Dec-2-enoyl-CoA + FADH2 (R04754, EC 1.3.3.6, 1.3.8.7, 1.3.8.8). Catalysed by acyl-CoA oxidase: MCEL_02760; acyl-CoA dehydrogenase: MCEL_00200, MCEL_02930, MCEL_05970, MCEL_12530, MCEL_19000, MCEL_19110, MCEL_32810, MCEL_32970, MCEL_36170, MCEL_42320, MCEL_47950, MCEL_48000, MCEL_48050, MCEL_48540; long-chain-acyl-CoA dehydrogenase: MCEL_31620, MCEL_36290, MCEL_44580.
Step 14: trans-Dec-2-enoyl-CoA <=> (S)-Hydroxydecanoyl-CoA. (S)-Hydroxydecanoyl-CoA <=> trans-Dec-2-enoyl-CoA + H2O (R04744, EC 4.2.1.17). Catalysed by enoyl-CoA hydratase: MCEL_01280, MCEL_11030, echA17, MCEL_43600; 3-hydroxyacyl-CoA dehydrogenase / enoyl-CoA hydratase / 3-hydroxybutyryl-CoA epimerase: MCEL_40180.
Step 15: (S)-Hydroxydecanoyl-CoA <=> 3-Oxodecanoyl-CoA. Reaction R04743.
Step 16: 3-Oxodecanoyl-CoA <=> Octanoyl-CoA + Acetyl-CoA. Octanoyl-CoA + Acetyl-CoA <=> CoA + 3-Oxodecanoyl-CoA (R03778, EC 2.3.1.16). Catalysed by acetyl-CoA acyltransferase: fadA6, fadA5, MCEL_12100, ltp1, MCEL_44560, MCEL_47990.
Step 17: Octanoyl-CoA => trans-Oct-2-enoyl-CoA. Octanoyl-CoA + FAD <=> trans-Oct-2-enoyl-CoA + FADH2 (R03777, EC 1.3.3.6, 1.3.8.7, 1.3.8.8). Catalysed by acyl-CoA oxidase: MCEL_02760; acyl-CoA dehydrogenase: MCEL_00200, MCEL_02930, MCEL_05970, MCEL_12530, MCEL_19000, MCEL_19110, MCEL_32810, MCEL_32970, MCEL_36170, MCEL_42320, MCEL_47950, MCEL_48000, MCEL_48050, MCEL_48540; long-chain-acyl-CoA dehydrogenase: MCEL_31620, MCEL_36290, MCEL_44580.
Step 18: trans-Oct-2-enoyl-CoA <=> (S)-3-Hydroxyoctanoyl-CoA. (S)-3-Hydroxyoctanoyl-CoA <=> trans-Oct-2-enoyl-CoA + H2O (R04746, EC 4.2.1.17). Catalysed by enoyl-CoA hydratase: MCEL_01280, MCEL_11030, echA17, MCEL_43600; 3-hydroxyacyl-CoA dehydrogenase / enoyl-CoA hydratase / 3-hydroxybutyryl-CoA epimerase: MCEL_40180.
Step 19: (S)-3-Hydroxyoctanoyl-CoA <=> 3-Oxooctanoyl-CoA. (S)-3-Hydroxyoctanoyl-CoA + NAD+ <=> 3-Oxooctanoyl-CoA + NADH + H+ (R04745, EC 1.1.1.35). Catalysed by 3-hydroxyacyl-CoA dehydrogenase / enoyl-CoA hydratase / 3-hydroxybutyryl-CoA epimerase: MCEL_40180.
Step 20: 3-Oxooctanoyl-CoA <=> Hexanoyl-CoA + Acetyl-CoA. Hexanoyl-CoA + Acetyl-CoA <=> CoA + 3-Oxooctanoyl-CoA (R04747, EC 2.3.1.16). Catalysed by acetyl-CoA acyltransferase: fadA6, fadA5, MCEL_12100, ltp1, MCEL_44560, MCEL_47990.
Step 21: Hexanoyl-CoA => trans-Hex-2-enoyl-CoA. Hexanoyl-CoA + FAD <=> trans-Hex-2-enoyl-CoA + FADH2 (R04751, EC 1.3.3.6, 1.3.8.7, 1.3.8.8). Catalysed by acyl-CoA oxidase: MCEL_02760; acyl-CoA dehydrogenase: MCEL_00200, MCEL_02930, MCEL_05970, MCEL_12530, MCEL_19000, MCEL_19110, MCEL_32810, MCEL_32970, MCEL_36170, MCEL_42320, MCEL_47950, MCEL_48000, MCEL_48050, MCEL_48540; long-chain-acyl-CoA dehydrogenase: MCEL_31620, MCEL_36290, MCEL_44580.
Step 22: trans-Hex-2-enoyl-CoA <=> (S)-Hydroxyhexanoyl-CoA. (S)-Hydroxyhexanoyl-CoA <=> trans-Hex-2-enoyl-CoA + H2O (R04749, EC 4.2.1.17). Catalysed by enoyl-CoA hydratase: MCEL_01280, MCEL_11030, echA17, MCEL_43600; 3-hydroxyacyl-CoA dehydrogenase / enoyl-CoA hydratase / 3-hydroxybutyryl-CoA epimerase: MCEL_40180.
Step 23: (S)-Hydroxyhexanoyl-CoA <=> 3-Oxohexanoyl-CoA. (S)-Hydroxyhexanoyl-CoA + NAD+ <=> 3-Oxohexanoyl-CoA + NADH + H+ (R04748, EC 1.1.1.35). Catalysed by 3-hydroxyacyl-CoA dehydrogenase / enoyl-CoA hydratase / 3-hydroxybutyryl-CoA epimerase: MCEL_40180.
Step 24: 3-Oxohexanoyl-CoA <=> Butanoyl-CoA + Acetyl-CoA. Acetyl-CoA + Butanoyl-CoA <=> CoA + 3-Oxohexanoyl-CoA (R01177, EC 2.3.1.16, 2.3.1.9). Catalysed by acetyl-CoA C-acetyltransferase: MCEL_00350, MCEL_07880, MCEL_17660, MCEL_17790, MCEL_17910, MCEL_29830, MCEL_36070, fadA6, fadA5, MCEL_38460, MCEL_40170, MCEL_42130, MCEL_43700, MCEL_46860, atoB (MCEL_47460); acetyl-CoA acyltransferase: fadA6, fadA5, MCEL_12100, ltp1, MCEL_44560, MCEL_47990.
Step 25: Butanoyl-CoA => Crotonoyl-CoA. Butanoyl-CoA + FAD <=> FADH2 + Crotonoyl-CoA (R01175, EC 1.3.3.6, 1.3.8.7). Catalysed by acyl-CoA oxidase: MCEL_02760; acyl-CoA dehydrogenase: MCEL_00200, MCEL_02930, MCEL_05970, MCEL_12530, MCEL_19000, MCEL_19110, MCEL_32810, MCEL_32970, MCEL_36170, MCEL_42320, MCEL_47950, MCEL_48000, MCEL_48050, MCEL_48540.
Step 26: Crotonoyl-CoA <=> (S)-3-Hydroxybutanoyl-CoA. (S)-3-Hydroxybutanoyl-CoA <=> Crotonoyl-CoA + H2O (R03026, EC 4.2.1.17). Catalysed by enoyl-CoA hydratase: MCEL_01280, MCEL_11030, echA17, MCEL_43600; 3-hydroxyacyl-CoA dehydrogenase / enoyl-CoA hydratase / 3-hydroxybutyryl-CoA epimerase: MCEL_40180.
Step 27: (S)-3-Hydroxybutanoyl-CoA <=> Acetoacetyl-CoA. (S)-3-Hydroxybutanoyl-CoA + NAD+ <=> Acetoacetyl-CoA + NADH + H+ (R01975, EC 1.1.1.35). Catalysed by 3-hydroxyacyl-CoA dehydrogenase / enoyl-CoA hydratase / 3-hydroxybutyryl-CoA epimerase: MCEL_40180.
Step 28: Acetoacetyl-CoA <=> Acetyl-CoA. 2 Acetyl-CoA <=> CoA + Acetoacetyl-CoA (R00238, EC 2.3.1.16, 2.3.1.9). Catalysed by acetyl-CoA C-acetyltransferase: MCEL_00350, MCEL_07880, MCEL_17660, MCEL_17790, MCEL_17910, MCEL_29830, MCEL_36070, fadA6, fadA5, MCEL_38460, MCEL_40170, MCEL_42130, MCEL_43700, MCEL_46860, atoB; acetyl-CoA acyltransferase: fadA6, fadA5, MCEL_12100, ltp1, MCEL_44560, MCEL_47990.

## Further reactions
Hexadecanoic acid <=> Palmitoyl-CoA. ATP + Hexadecanoic acid + CoA <=> AMP + Palmitoyl-CoA + Diphosphate (R01280, EC 6.2.1.3). Catalysed by long-chain-fatty-acid---CoA ligase: MCEL_04180, MCEL_47400.
(S)-3-Hydroxybutanoyl-CoA <=> (R)-3-Hydroxybutanoyl-CoA (R03276, EC 5.1.2.3). Catalysed by 3-hydroxyacyl-CoA dehydrogenase / enoyl-CoA hydratase / 3-hydroxybutyryl-CoA epimerase: MCEL_40180.
Acyl-carrier protein + Long-chain fatty acid <=> Long-chain acyl-[acyl-carrier protein]. ATP + Long-chain fatty acid + Acyl-carrier protein <=> AMP + Diphosphate + Long-chain acyl-[acyl-carrier protein] (R01406, EC 6.2.1.20). Catalysed by long-chain-fatty-acid--[acyl-carrier-protein] ligase: MCEL_18150, MCEL_19500.
Glutaryl-CoA => Crotonoyl-CoA. Glutaryl-CoA + FAD <=> FADH2 + Crotonoyl-CoA + CO2 (R02487, EC 1.3.8.6). Catalysed by glutaryl-CoA dehydrogenase: MCEL_43760.
Primary alcohol <=> Aldehyde. Primary alcohol + NAD+ <=> Aldehyde + NADH + H+ (R00623, EC 1.1.1.1). Catalysed by alcohol dehydrogenase: MCEL_28590, MCEL_36060; S-(hydroxymethyl)glutathione dehydrogenase / alcohol dehydrogenase: MCEL_33330, MCEL_39140; alcohol dehydrogenase, propanol-preferring: adhA (MCEL_07930).
Aldehyde <=> Fatty acid. Aldehyde + NAD+ + H2O <=> Fatty acid + NADH + H+ (R00631, EC 1.2.1.3). Catalysed by aldehyde dehydrogenase (NAD+): MCEL_00320, MCEL_08730, MCEL_15060, MCEL_15700, MCEL_17630, MCEL_30000, MCEL_32900, MCEL_39210, MCEL_41520.
Fatty acid => omega-Hydroxy fatty acid. Fatty acid + Oxygen + 2 Reduced rubredoxin + 2 H+ <=> omega-Hydroxy fatty acid + 2 Oxidized rubredoxin + H2O (R01347, EC 1.14.15.3). Catalysed by alkane 1-monooxygenase: MCEL_20230.
Oxidized rubredoxin => Reduced rubredoxin. 2 Reduced rubredoxin + NAD+ + H+ <=> 2 Oxidized rubredoxin + NADH (R02000, EC 1.18.1.3). Catalysed by 3-phenylpropionate/trans-cinnamate dioxygenase ferredoxin reductase component: MCEL_35020, MCEL_36380.
Reduced rubredoxin + Alkane => Primary alcohol + Oxidized rubredoxin. Alkane + 2 Reduced rubredoxin + Oxygen + 2 H+ <=> 2 Oxidized rubredoxin + Primary alcohol + H2O (R02281, EC 1.14.15.3). Catalysed by alkane 1-monooxygenase: MCEL_20230.

The pathway described above: Fatty acid degradation - Mycolicibacterium celeriflavum
KEGG pathway mcee00071
Class: Metabolism > Lipid metabolism

## Modules complete in this genome
beta-Oxidation, acyl-CoA synthesis (M00086)
beta-Oxidation (M00087)
